Organism: Mycolicibacterium sphagni. Proteins placed by automatic annotation (unreviewed entries).

Sub-pathway: UMP from uracil
Step 1 of 1: uracil phosphoribosyltransferase (EC 2.4.2.9). Genes: upp (CG716_14305, A0A255DI24), upp (CG716_10570, A0A255DKA5)
  UMP + diphosphate = 5-phospho-alpha-D-ribose 1-diphosphate + uracil [RHEA:13017]

Pathway: UMP biosynthesis via salvage pathway (pyrimidine metabolism) in Mycolicibacterium sphagni.
